Glycolate biosynthesis in Pandoraea terrae

Class: Organic acid metabolism. Proteins placed by automatic annotation (unreviewed entries).

Sub-pathway: glycolate from 2-phosphoglycolate
Step 1 of 1: phosphoglycolate phosphatase (EC 3.1.3.18). Genes: PTE30175_03913 (A0A5E4XP62), PTE30175_04146 (A0A5E4Y207)
  2-phosphoglycolate + H2O = glycolate + phosphate [RHEA:14369]
